Organism: Brachypodium distachyon
Source: MapMan bin assignment (PLAZA 5.0)

Architectural protein (8):
Bradi1g29733, LOC100821521, LOC100823983, LOC100825064, LOC100829543, LOC100831736, LOC100838395, LOC100842658

MapMan bin: Chromatin organisation > chromatin structure > DNA bending
Identifier: 12.1.3
Parent bin: Chromatin organisation > chromatin structure
Child terms with annotated genes: Chromatin organisation > chromatin structure > DNA bending > architectural protein (HMG-B) (8)
